Pathway: Acarbose and validamycin biosynthesis - Pseudobdellovibrio exovorus
KEGG pathway bex00525
Organism: Pseudobdellovibrio exovorus (Prokaryotes > Bacteria > Bdellovibrionota > Pseudobdellovibrio)
Projected from a reference pathway through KEGG orthologs, so not all of it need apply to this organism.
Only part of this genome's gene assignments is listed here.
Class: Metabolism > Biosynthesis of other secondary metabolites

## Reactions
D-Glucose 1-phosphate => dTDP-glucose. dTTP + D-Glucose 1-phosphate <=> Diphosphate + dTDP-glucose (R02328, EC 2.7.7.24). Catalysed by glucose-1-phosphate thymidylyltransferase: A11Q_1475.
dTDP-glucose => dTDP-4-oxo-6-deoxy-D-glucose. dTDP-glucose <=> dTDP-4-oxo-6-deoxy-D-glucose + H2O (R06513, EC 4.2.1.46). Catalysed by dTDP-glucose 4,6-dehydratase: A11Q_1476.
